Geranylgeranyldiphosphate biosynthesis II (plastidic)

Organism: Selaginella moellendorffii
Source: Plant Reactome R-SMO-1119545; GO: geranylgeranyl diphosphate biosynthetic process (GO:0033386)

Inferred computationally, by protein orthology, from the curated rice pathway; names of forms and residue numbers follow that pathway's proteins.

Parent pathway: Secondary metabolism

Steps:

1. 3-phosphoshikimate 1-carboxyvinyltransferase
Inputs: IPPP + FAPP
Outputs: geranylgeranyl diphosphate + PPi
Compartment: plastid stroma
Catalyst: 3-phosphoshikimate 1-carboxyvinyltransferase, geranylgeranyl diphosphate synthase activity (EC 2.5.1.29)
Where:
  IPPP = isopentenyl diphosphate(3-)
  FAPP = 2-trans,6-trans-farnesyl diphosphate(3-)
  geranylgeranyl diphosphate = 2-trans,6-trans,10-trans-geranylgeranyl diphosphate
  3-phosphoshikimate 1-carboxyvinyltransferase = any of Homologues of 3-phosphoshikimate 1-carboxyvinyltransferase (LOC_OS09G33930.1), Homologues of 3-phosphoshikimate 1-carboxyvinyltransferase (LOC_OS01G53600.1)
  Homologues of 3-phosphoshikimate 1-carboxyvinyltransferase (LOC_OS09G33930.1) = any of LOC9651698, LOC9640720
  Homologues of 3-phosphoshikimate 1-carboxyvinyltransferase (LOC_OS01G53600.1) = any of LOC9638415, LOC9656319

Members (4): LOC9638415, LOC9640720, LOC9651698, LOC9656319